UMP biosynthesis via de novo pathway in Helicobacter heilmannii

Class: Pyrimidine metabolism. Proteins placed by automatic annotation (unreviewed entries).

Sub-pathway: (S)-dihydroorotate from bicarbonate
Step 1 of 3: carbamoyl-phosphate synthase (glutamine-hydrolyzing) (EC 6.3.5.5); glutaminase (EC 3.5.1.2). Genes: carA (HHE01_03480, A0A0K2XP91)
  hydrogencarbonate + L-glutamine + 2 ATP + H2O = carbamoyl phosphate + L-glutamate + 2 ADP + phosphate + 2 H(+) [RHEA:18633]
  L-glutamine + H2O = L-glutamate + NH4(+) [RHEA:15889]
Step 1 of 3: carbamoyl-phosphate synthase (glutamine-hydrolyzing) (EC 6.3.5.5); carbamoyl-phosphate synthase (ammonia) (EC 6.3.4.16). Genes: HHE01_12450 (A0A0K2Y9M7)
  hydrogencarbonate + L-glutamine + 2 ATP + H2O = carbamoyl phosphate + L-glutamate + 2 ADP + phosphate + 2 H(+) [RHEA:18633]
  hydrogencarbonate + NH4(+) + 2 ATP = carbamoyl phosphate + 2 ADP + phosphate + 2 H(+) [RHEA:18029]
Step 2 of 3: aspartate carbamoyltransferase (EC 2.1.3.2). Genes: pyrB (HHE01_01160, A0A0K2Y8C0)
  carbamoyl phosphate + L-aspartate = N-carbamoyl-L-aspartate + phosphate + H(+) [RHEA:20013]
Step 3 of 3: dihydroorotase (EC 3.5.2.3). Genes: pyrC (HHE01_10350, A0A0K2Y928)
  (S)-dihydroorotate + H2O = N-carbamoyl-L-aspartate + H(+) [RHEA:24296]

Sub-pathway: orotate from (S)-dihydroorotate (quinone route)
Step 1 of 1: dihydroorotate dehydrogenase (quinone) (EC 1.3.5.2). Genes: HHE01_05960 (A0A0K2YCU8)
  (S)-dihydroorotate + a quinone = orotate + a quinol [RHEA:30187]

Sub-pathway: UMP from orotate
Step 1 of 2: orotate phosphoribosyltransferase (EC 2.4.2.10). Genes: pyrE (HHE01_05930, A0A0K2XYC2)
  orotidine 5'-phosphate + diphosphate = orotate + 5-phospho-alpha-D-ribose 1-diphosphate [RHEA:10380]
Step 2 of 2: orotidine-5'-phosphate decarboxylase (EC 4.1.1.23). Genes: pyrF (HHE01_08510, A0A0K2XPD2)
  orotidine 5'-phosphate + H(+) = UMP + CO2 [RHEA:11596]
